A KEGG organism pathway
Organism: Chelonia mydas (green sea turtle) (Eukaryotes > Animals > Reptiles > Testudines)
The steps and any description are KEGG's general ones. This genome's genes are matched to them by orthology.

[Interactions and regulation (reference wiring, genes placed by orthology)]
Erastin inhibits the complex of SLC7A11/102936399 [SLC7A11]/102936621 [SLC7A11] + SLC3A2.
Sorafenib (USAN/INN) inhibits the complex of SLC7A11/102936399 [SLC7A11]/102936621 [SLC7A11] + SLC3A2.
L-Glutamate inhibits the complex of SLC7A11/102936399 [SLC7A11]/102936621 [SLC7A11] + SLC3A2.
Sulfasalazine (USP/INN) inhibits the complex of SLC7A11/102936399 [SLC7A11]/102936621 [SLC7A11] + SLC3A2.
SLC3A2 binds SLC7A11/102936399 [SLC7A11]/102936621 [SLC7A11].
TP53 represses expression of SLC7A11/102936399 [SLC7A11]/102936621 [SLC7A11].
RSL3 inhibits GPX4.
Fe3+ binds 102943619 [TF].
102943619 [TF] binds TFRC.
TFRC binds 102943619 [TF].
PCBP2 binds Fe2+.
VDAC2/VDAC3 indirectly activates Hydroxyl radical/Hydrogen peroxide.
CYBB indirectly activates Hydroxyl radical/Hydrogen peroxide.
Fe3+ binds FTH1 group (FTH1, 102936260 [FTH1], 102938858 [FTH1], 102943606 [FTH1], 102943826 [FTH1], 102944042 [FTH1], 102944265 [FTH1], 102944489 [FTH1], 102944720 [FTH1], 102944938 [FTH1], 102945154 [FTH1], 102945378 [FTH1], 102945606 [FTH1], 102945724 [FTH1]).
NCOA4 binds FTH1 group.

[Genes]
HMOX1 (102940527): heme oxygenase 1 [K00510; EC 1.14.14.18]
FTH1 (102935245): ferritin heavy chain [K00522; EC 1.16.3.1]
102936260: ferritin heavy chain [K00522; EC 1.16.3.1]
102938858: ferritin heavy chain [K00522; EC 1.16.3.1]
102943606: ferritin heavy chain A-like isoform X2 [K00522; EC 1.16.3.1]
102943826: ferritin heavy chain A [K00522; EC 1.16.3.1]
102944042: ferritin heavy chain A-like isoform X1 [K00522; EC 1.16.3.1]
102944265: ferritin heavy chain A [K00522; EC 1.16.3.1]
102944489: ferritin heavy chain A [K00522; EC 1.16.3.1]
102944720: ferritin heavy chain A [K00522; EC 1.16.3.1]
102944938: ferritin heavy chain A isoform X2 [K00522; EC 1.16.3.1]
102945154: ferritin heavy chain A isoform X1 [K00522; EC 1.16.3.1]
102945378: ferritin heavy chain A [K00522; EC 1.16.3.1]
102945606: ferritin heavy chain A-like [K00522; EC 1.16.3.1]
102945724: ferritin heavy chain [K00522; EC 1.16.3.1]
SAT1 (102932775): diamine acetyltransferase 1 isoform X2 [K00657; EC 2.3.1.57]
102934752: thialysine N-epsilon-acetyltransferase [K00657; EC 2.3.1.57]
SATL1 (102936355): spermidine\/spermine N(1)-acetyltransferase-like protein 1 [K00657; EC 2.3.1.57]
102942355: thialysine N-epsilon-acetyltransferase [K00657; EC 2.3.1.57]
102948152: thialysine N-epsilon-acetyltransferase-like isoform X3 [K00657; EC 2.3.1.57]
119564565: thialysine N-epsilon-acetyltransferase [K00657; EC 2.3.1.57]
ACSL1 (102931044): long-chain-fatty-acid--CoA ligase 1 isoform X1 [K01897; EC 6.2.1.3]
ACSL5 (102932722): long-chain-fatty-acid--CoA ligase 5 [K01897; EC 6.2.1.3]
ACSL6 (102933997): long-chain-fatty-acid--CoA ligase 6 isoform X4 [K01897; EC 6.2.1.3]
ACSL4 (102943277): long-chain-fatty-acid--CoA ligase 4 isoform X2 [K01897; EC 6.2.1.3]
ACSL3 (102945945): long-chain-fatty-acid--CoA ligase 3 isoform X5 [K01897; EC 6.2.1.3]
TP53 (102934531): cellular tumor antigen p53 [K04451]
GPX4 (102948400): phospholipid hydroperoxide glutathione peroxidase isoform X1 [K05361; EC 1.11.1.12]
PRNP (102943321): major prion protein homolog isoform X2 [K05634]
TFRC (102932579): transferrin receptor protein 1 isoform X1 [K06503]
SLC3A2 (102933524): 4F2 cell-surface antigen heavy chain isoform X2 [K06519]
ATG7 (102934466): ubiquitin-like modifier-activating enzyme ATG7 isoform X1 [K08337]
ATG5 (102942544): autophagy protein 5 isoform X4 [K08339]
NCOA4 (102942770): nuclear receptor coactivator 4 [K09289]
STEAP3 (102944504): metalloreductase STEAP3 [K10142; EC 1.16.1.-]
MAP1LC3C (102931150): microtubule-associated proteins 1A/1B light chain 3C [K10435]
MAP1LC3A (102942591): microtubule-associated proteins 1A/1B light chain 3A [K10435]
102943327: microtubule-associated proteins 1A/1B light chain 3C [K10435]
MAP1LC3B (102945176): microtubule-associated proteins 1A/1B light chain 3B [K10435]
102946118: microtubule-associated proteins 1A/1B light chain 3C isoform X2 [K10435]
GCLC (102934093): glutamate--cysteine ligase catalytic subunit isoform X1 [K11204; EC 6.3.2.2]
GCLM (102931704): glutamate--cysteine ligase regulatory subunit [K11205]
PCBP2 (102937288): poly(rC)-binding protein 2 isoform X17 [K13162]
LPCAT3 (102933144): lysophospholipid acyltransferase 5 isoform X4 [K13515; EC 2.3.1.23, 2.3.1.-]
CP (102947659): ceruloplasmin isoform X1 [K13624; EC 1.16.3.1]
102936399: cystine/glutamate transporter-like isoform X2 [K13869]
102936621: cystine/glutamate transporter [K13869]
SLC7A11 (102938921): cystine/glutamate transporter isoform X2 [K13869]
SLC40A1 (102937678): solute carrier family 40 member 1 isoform X1 [K14685]
SLC39A8 (102933344): metal cation symporter ZIP8 [K14714]
SLC39A14 (102944462): metal cation symporter ZIP14 [K14720]
102943619: ovotransferrin [K14736]
VDAC2 (102946880): voltage-dependent anion-selective channel protein 2 isoform X1 [K15040]
VDAC3 (102931702): voltage-dependent anion-selective channel protein 3 isoform X2 [K15041]
SLC11A2 (102944546): natural resistance-associated macrophage protein 2 isoform X6 [K21398]
CYBB (102945080): NADPH oxidase 2 [K21421; EC 1.-.-.-]
GSS (102944041): glutathione synthetase isoform X1 [K21456; EC 6.3.2.3]

The pathway described above: Ferroptosis - Chelonia mydas (green sea turtle)
KEGG pathway cmy04216
Class: Cellular Processes > Cell growth and death
